Organism: Pisum sativum
Source: MapMan bin assignment (PLAZA 5.0)

Genes assigned to this bin (2):
- Psat5g021960
- Psat5g021920

MapMan bin: Secondary metabolism > terpenoids > carotenoid biosynthesis > apocarotenoids > zaxinone synthase (ZAS)
Identifier: 9.1.6.3.3
Parent bin: Secondary metabolism > terpenoids > carotenoid biosynthesis > apocarotenoids
